Lipoprotein biosynthesis (signal peptide cleavage) in Advenella incenata

Class: Protein modification. Proteins placed by automatic annotation (unreviewed entries).

Other members. Genes: lspA (EV681_3953, A0A4Q7V650)
